Organism: Homo sapiens

Components:
RTN3 (Reticulon-3, UniProt O95197)
HSD17B2 (17-beta-hydroxysteroid dehydrogenase type 2, UniProt P37059)
REEP5 (Receptor expression-enhancing protein 5, UniProt Q00765)
SCAMP4 (Secretory carrier-associated membrane protein 4, UniProt Q969E2)
FAM241B (Protein FAM241B, UniProt Q96D05)
MIMS2 (Mitochondrial inner membrane scaffold 2, UniProt Q96KR6)
TMEM208 (Transmembrane protein 208, UniProt Q9BTX3)
GDE1 (Glycerophosphodiester phosphodiesterase 1, UniProt Q9NZC3)
PILRB (Paired immunoglobulin-like type 2 receptor beta, UniProt Q9UKJ0)

hu.MAP: huMAP3_08380.1
Evidence: machine learning method evidence used in automatic assertion (ECO:0008004)

Complex: Predicted complex FAM241B-GDE1-HSD17B2-MIMS2 and others
Complex Portal accession: CPX-22911